Gut microbiome atlas model msp_1041: Valine, leucine and isoleucine degradation
Organism: unclassified Blautia (metagenomic species pangenome msp_1041)
5 reactions.
The model file names no subsystems; reactions are grouped by the subsystem or pathway that their identifiers have in BiGG, VMH, KEGG or MetaCyc, so a group may be only a fragment of its pathway.

reaction | equation | compartment | EC | gene rule | PMID
L-Leucine:2-oxoglutarate aminotransferase | 2-Oxoglutarate + L-Leucine <=> L-Glutamate + 4MOP | cytosol | 2.6.1.42, 2.6.1.6, 2.6.1.67 | - | -
L-Valine:2-oxoglutarate aminotransferase | 2-Oxoglutarate + L-Valine <=> L-Glutamate + 3-Methyl-2-oxobutanoate | cytosol | 2.6.1.42, 2.6.1.6 | - | -
L-Isoleucine:2-oxoglutarate aminotransferase | 2-Oxoglutarate + L-Isoleucine <=> L-Glutamate + 3MOP | cytosol | 2.6.1.42 | - | -
Propanoyl-CoA:carbon-dioxide ligase (ADP-forming) | ATP + Propionyl-CoA + H2CO3 => ADP + Phosphate + H+ + D-methylmalonyl-CoA | cytosol | 6.4.1.3 | - | -
(S)-Methylmalonate semialdehyde:NAD+ oxidoreductase | H2O + NAD + 3-Oxo-2-methylpropanoate => NADH + 2 H+ + Methylmalonate | cytosol | 1.2.1.3 | - | -